Ectoine biosynthesis in Terasakiispira papahanaumokuakeensis

Class: Amine and polyamine biosynthesis. Proteins placed by automatic annotation (unreviewed entries).

Sub-pathway: L-ectoine from L-aspartate 4-semialdehyde
Step 1 of 3: diaminobutyrate--2-oxoglutarate transaminase (EC 2.6.1.76). Genes: BFW38_07300 (A0A1E2V8Z3)
  L-2,4-diaminobutanoate + 2-oxoglutarate = L-aspartate 4-semialdehyde + L-glutamate [RHEA:11160]
Step 2 of 3: diaminobutyrate acetyltransferase (EC 2.3.1.178). Genes: ectA (BFW38_07295, A0A1E2V949)
  L-2,4-diaminobutanoate + acetyl-CoA = (2S)-4-acetamido-2-aminobutanoate + CoA + H(+) [RHEA:16901]
Step 3 of 3: ectoine synthase (EC 4.2.1.108). Genes: ectC (BFW38_07305, A0A1E2V8T1)
  (2S)-4-acetamido-2-aminobutanoate = L-ectoine + H2O [RHEA:17281]
